Pathway: Glycine, serine and threonine metabolism - Sinomicrobium kalidii
KEGG pathway sinh00260
Organism: Sinomicrobium kalidii (Prokaryotes > Bacteria > Bacteroidota > Sinomicrobium)
Genes are placed on KEGG's reference pathway by orthology. The organism may not use every step.
Only part of this genome's gene assignments is listed here.
Class: Metabolism > Amino acid metabolism

Threonine biosynthesis, aspartate => homoserine => threonine (module M00018, complete in this genome)
1. L-Aspartate => 4-Phospho-L-aspartate. ATP + L-Aspartate <=> ADP + 4-Phospho-L-aspartate (R00480, EC 2.7.2.4). Catalysed by aspartate kinase: LS482_06565; bifunctional aspartokinase / homoserine dehydrogenase 1: thrA (LS482_02745), thrA (LS482_21185).
2. 4-Phospho-L-aspartate => L-Aspartate 4-semialdehyde. L-Aspartate 4-semialdehyde + Orthophosphate + NADP+ <=> 4-Phospho-L-aspartate + NADPH + H+ (R02291, EC 1.2.1.11). Catalysed by aspartate-semialdehyde dehydrogenase: LS482_11490.
3. L-Aspartate 4-semialdehyde <=> L-Homoserine. L-Homoserine + NAD+ <=> L-Aspartate 4-semialdehyde + NADH + H+ (R01773, EC 1.1.1.3). Catalysed by bifunctional aspartokinase / homoserine dehydrogenase 1: thrA. Alternatively: L-Homoserine + NADP+ <=> L-Aspartate 4-semialdehyde + NADPH + H+ (R01775, EC 1.1.1.3). Catalysed by bifunctional aspartokinase / homoserine dehydrogenase 1: thrA.
4. L-Homoserine => O-Phospho-L-homoserine. ATP + L-Homoserine <=> ADP + O-Phospho-L-homoserine (R01771, EC 2.7.1.39). Catalysed by homoserine kinase: LS482_21190.
5. O-Phospho-L-homoserine => L-Threonine. O-Phospho-L-homoserine + H2O <=> L-Threonine + Orthophosphate (R01466, EC 4.2.3.1). Catalysed by threonine synthase: thrC (LS482_21200).

Glycine cleavage system (module M00621, complete in this genome)
1. Glycine + Lipoylprotein <=> [Protein]-S8-aminomethyldihydrolipoyllysine + CO2 (R03425, EC 1.4.4.2). Catalysed by glycine cleavage system P protein (glycine dehydrogenase): gcvP (LS482_12635).
2. [Protein]-S8-aminomethyldihydrolipoyllysine + Tetrahydrofolate <=> Dihydrolipoylprotein + 5,10-Methylenetetrahydrofolate + Ammonia (R04125, EC 2.1.2.10). Catalysed by glycine cleavage system T protein (aminomethyltransferase): gcvT (LS482_21295).
3. Dihydrolipoylprotein => Lipoylprotein. Dihydrolipoylprotein + NAD+ <=> Lipoylprotein + NADH + H+ (R03815, EC 1.8.1.4). Catalysed by dihydrolipoyl dehydrogenase: lpdA (LS482_01495), lpdA (LS482_15935).
4. From the substrate of step 2: Glycine + Tetrahydrofolate => Ammonia + 5,10-Methylenetetrahydrofolate. Glycine + Tetrahydrofolate + NAD+ <=> 5,10-Methylenetetrahydrofolate + Ammonia + CO2 + NADH + H+ (R01221, EC 1.4.1.27). Catalysed by glycine cleavage system P protein (glycine dehydrogenase): gcvP; dihydrolipoyl dehydrogenase: lpdA; glycine cleavage system T protein (aminomethyltransferase): gcvT; glycine cleavage system H protein: gcvH (LS482_11530).

Serine biosynthesis, glycerate-3P => serine (module M00020, partly present)
1. 3-Phospho-D-glycerate <=> 3-Phosphonooxypyruvate. 3-Phospho-D-glycerate + NAD+ <=> 3-Phosphonooxypyruvate + NADH + H+ (R01513, EC 1.1.1.95). Catalysed by D-3-phosphoglycerate dehydrogenase / 2-oxoglutarate reductase: LS482_07180, LS482_10885, LS482_21625.
2. 3-Phosphonooxypyruvate <=> O-Phospho-L-serine. O-Phospho-L-serine + 2-Oxoglutarate <=> 3-Phosphonooxypyruvate + L-Glutamate (R04173, EC 2.6.1.52). Catalysed by phosphoserine aminotransferase: serC (LS482_21620).
3. O-Phospho-L-serine => L-Serine. Reaction R00582.

Cysteine biosynthesis, homocysteine + serine => cysteine (module M00338, partly present)
1. L-Serine + L-Homocysteine => L-Cystathionine. L-Serine + L-Homocysteine <=> L-Cystathionine + H2O (R01290, EC 4.2.1.22). Catalysed by cystathionine beta-synthase: LS482_14155, LS482_18330.
2. L-Cystathionine <=> L-Cysteine. L-Cystathionine + H2O <=> L-Cysteine + Ammonia + 2-Oxobutanoate (R01001, EC 4.4.1.1). Catalysed by cystathionine gamma-lyase / homocysteine desulfhydrase: LS482_14990.

Further reactions
* Glycine <=> L-Serine. 5,10-Methylenetetrahydrofolate + Glycine + H2O <=> Tetrahydrofolate + L-Serine (R00945, EC 2.1.2.1). Catalysed by glycine hydroxymethyltransferase: LS482_00755.
* L-Serine => Pyruvate. L-Serine <=> Pyruvate + Ammonia (R00220, EC 4.3.1.17, 4.3.1.19). Catalysed by L-serine dehydratase: LS482_21490; threonine dehydratase: ilvA (LS482_21355).
* Glycine <=> L-2-Amino-3-oxobutanoic acid. Acetyl-CoA + Glycine <=> CoA + L-2-Amino-3-oxobutanoic acid (R00371, EC 2.3.1.29). Catalysed by glycine C-acetyltransferase: kbl (LS482_07060), LS482_18335.
* L-Threonine => 2-Oxobutanoate. L-Threonine <=> 2-Oxobutanoate + Ammonia (R00996, EC 4.3.1.19). Catalysed by threonine dehydratase: ilvA.
* L-Serine => L-Cysteine. L-Serine + Hydrogen sulfide <=> L-Cysteine + H2O (R00891, EC 4.2.1.22). Catalysed by cystathionine beta-synthase: LS482_14155, LS482_18330.
* L-Serine => L-Tryptophan. L-Serine + Indoleglycerol phosphate <=> L-Tryptophan + D-Glyceraldehyde 3-phosphate + H2O (R02722, EC 4.2.1.20). Catalysed by tryptophan synthase alpha chain: trpA (LS482_04330); tryptophan synthase beta chain: trpB (LS482_04325).
* 2-Phospho-D-glycerate <=> 3-Phospho-D-glycerate (R01518, EC 5.4.2.12). Catalysed by 2,3-bisphosphoglycerate-independent phosphoglycerate mutase: gpmI (LS482_17840).

Modules complete in this genome
* Threonine biosynthesis, aspartate => homoserine => threonine (M00018)
* Glycine cleavage system (M00621)
